# RNA biosynthesis > RNA polymerase III-dependent transcription > TFIIIf transcription factor heterodimer > large subunit

Organism: Carpinus fangiana
Source: MapMan bin assignment (PLAZA 5.0)

Genes assigned to this bin (1):
- Cfa012924

Identifier: 15.4.6.2
Parent bin: RNA biosynthesis > RNA polymerase III-dependent transcription > TFIIIf transcription factor heterodimer
